Organism: Cupriavidus pauculus. Proteins placed by automatic annotation (unreviewed entries).

Sub-pathway: S-adenosyl-L-methionine from L-methionine
Step 1 of 1: methionine adenosyltransferase (EC 2.5.1.6). Genes: metK (CYJ10_01870, A0A2N5CIR3), metK (EHF44_04620, A0A3G8GXR6), metK (FOB72_13825, A0A5P2H4Q2)
  L-methionine + ATP + H2O = S-adenosyl-L-methionine + phosphate + diphosphate [RHEA:21080]

Pathway: S-adenosyl-L-methionine biosynthesis (amino-acid biosynthesis) in Cupriavidus pauculus.
